Hexose metabolism in Pelagomonas calceolata

Class: Carbohydrate metabolism. Proteins placed by automatic annotation (unreviewed entries).

Member: aldose 1-epimerase (EC 5.1.3.3). Genes: PECAL_5P06810 (A0A8J2SMT5)
  alpha-D-glucose = beta-D-glucose [RHEA:10264]
